Propanoate metabolism in Parabacteroides sp D13
Subsystem of AGORA2 Parabacteroides sp D13, a genome-scale metabolic model of Parabacteroides sp D13, version 2.01. It holds 5 reactions and 9 genes.
Reactions are grouped by the subsystem they have in other AGORA2 strains.

- Succinyl-CoA <-> (R)-methylmalonyl-CoA(5-) in the cytoplasm. Methylmalonyl-CoA mutase (EC 5.4.99.2), encoded by 563193.3.peg.2902 and 563193.3.peg.2903.
- (R)-methylmalonyl-CoA(5-) <-> (S)-methylmalonyl-CoA(5-) in the cytoplasm. methylmalonyl-CoA epimerase (EC 5.1.99.1), encoded by 563193.3.peg.4345.
- 2-Oxobutanoate + CoA -> Formate + Propanoyl-CoA in the cytoplasm. 2-Oxobutanoate formate lyase (EC 2.3.1.54), encoded by 563193.3.peg.1499 or 563193.3.peg.209 or 563193.3.peg.3312 or 563193.3.peg.3334.
- phosphate + Propanoyl-CoA -> CoA + Propanoyl phosphate in the cytoplasm. Phosphate acetyltransferase (EC 2.3.1.8), encoded by 563193.3.peg.186.
- ADP + Propanoyl phosphate <-> ATP + Propionate in the cytoplasm. Propionate kinase (EC 2.7.2.1), encoded by 563193.3.peg.187.